Pathway: Sulfur metabolism - Paenibacillus swuensis
KEGG pathway pswu00920
Organism: Paenibacillus swuensis (Prokaryotes > Bacteria > Bacilli > Paenibacillus)
Derived from the reference map by orthology, which does not show that the pathway is active here.
Only part of this genome's gene assignments is listed here.
Class: Metabolism > Energy metabolism

Sulfur is an essential element for life and the metabolism of organic sulfur compounds plays an important role in the global sulfur cycle. Sulfur occurs in various oxidation states ranging from +6 in sulfate to -2 in sulfide (H2S). Sulfate reduction can occur in both an energy consuming assimilatory pathway and an energy producing dissimilatory pathway. The assimilatory pathway, which is found in a wide range of organisms, produces reduced sulfur compounds for the biosynthesis of S-containing amino acids and does not lead to direct excretion of sulfide. In the dissimilatory pathway, which is restricted to obligatory anaerobic bacterial and archaeal lineages, sulfate (or sulfur) is the terminal electron acceptor of the respiratory chain producing large quantities of inorganic sulfide. Both pathways start from the activation of sulfate by reaction with ATP to form adenylyl sulfate (APS). In the assimilatory pathway APS is converted to 3'-phosphoadenylyl sulfate (PAPS) and then reduced to sulfite, and sulfite is further reduced to sulfide by the assimilatory sulfite reductase. In the dissimilatory pathway APS is directly reduced to sulfite, and sulfite is further reduced to sulfide by the dissimilatory sulfite reductase. The capacity for oxidation of sulfur is quite widespread among bacteria and archaea, comprising phototrophs and chemolithoautotrophs. The SOX (sulfur-oxidation) system is a well-known sulfur oxidation pathway and is found in both photosynthetic and non-photosynthetic sulfur-oxidizing bacteria. Green sulfur bacteria and purple sulfur bacteria carry out anoxygenic photosynthesis with reduced sulfur compounds such as sulfide and elemental sulfur, as well as thiosulfate (in some species with the SOX system), as the electron donor for photoautotrophic growth. In some chemolithoautotrophic sulfur oxidizers (such as Thiobacillus denitrificans), it has been suggested that dissimilatory sulfur reduction enzymes operate in the reverse direction, forming a sulfur oxidation pathway from sulfite to APS and then to sulfate.

## Cysteine biosynthesis, serine => cysteine (module M00021, complete in this genome)
1. L-Serine => O-Acetyl-L-serine. L-Serine + Acetyl-CoA <=> O-Acetyl-L-serine + CoA (R00586, EC 2.3.1.30). Catalysed by serine O-acetyltransferase: SY83_11305.
2. O-Acetyl-L-serine + Hydrogen sulfide => L-Cysteine. O-Acetyl-L-serine + Hydrogen sulfide <=> L-Cysteine + Acetate (R00897, EC 2.5.1.47). Catalysed by cysteine synthase: SY83_06380, SY83_22525.

## Further reactions
* Sulfate <=> Adenylyl sulfate. ATP + Sulfate <=> Diphosphate + Adenylyl sulfate (R00529, EC 2.7.7.4). Catalysed by sulfate adenylyltransferase: sat (SY83_11580).
* 3'-Phosphoadenylyl sulfate => Sulfite. Thioredoxin + 3'-Phosphoadenylyl sulfate <=> Thioredoxin disulfide + Sulfite + Adenosine 3',5'-bisphosphate (R02021, EC 1.8.4.8). Catalysed by phosphoadenosine phosphosulfate reductase: SY83_11575.
* 3'-Phosphoadenylyl sulfate => Adenylyl sulfate. 3'-Phosphoadenylyl sulfate + H2O <=> Adenylyl sulfate + Orthophosphate (R00508, EC 3.1.3.7). Catalysed by bifunctional oligoribonuclease and PAP phosphatase NrnA: SY83_16265.
* O-Succinyl-L-homoserine + Hydrogen sulfide => Succinate + L-Homocysteine. O-Succinyl-L-homoserine + Hydrogen sulfide <=> L-Homocysteine + Succinate (R01288, EC 2.5.1.48). Catalysed by cystathionine gamma-synthase: SY83_22405.
* Thiosulfate => Sulfite. Thiosulfate + Cyanide ion <=> Sulfite + Thiocyanate (R01931, EC 2.8.1.1). Catalysed by thiosulfate/3-mercaptopyruvate sulfurtransferase: SY83_06155.
* L-Homoserine => O-Succinyl-L-homoserine. Succinyl-CoA + L-Homoserine <=> CoA + O-Succinyl-L-homoserine (R01777, EC 2.3.1.46). Catalysed by homoserine O-succinyltransferase/O-acetyltransferase: SY83_22410.
* Taurine => Sulfite. Taurine + 2-Oxoglutarate + Oxygen <=> Sulfite + Aminoacetaldehyde + Succinate + CO2 (R05320, EC 1.14.11.17). Catalysed by taurine dioxygenase: SY83_12460.
* Alkanesulfonate => Sulfite. Alkanesulfonate + Reduced FMN + Oxygen <=> Aldehyde + FMN + Sulfite + H2O (R07210, EC 1.14.14.5). Catalysed by alkanesulfonate monooxygenase: SY83_12095, SY83_13620, SY83_17095.
* Methanesulfonic acid => Sulfite. Methanesulfonic acid + Reduced FMN + Oxygen <=> FMN + Sulfite + H2O + Formaldehyde (R10206, EC 1.14.14.34, 1.14.14.5). Catalysed by alkanesulfonate monooxygenase: SY83_12095, SY83_13620, SY83_17095.

## Other genes on the map
* SY83_08700: ABC transporter [K02045; EC 7.3.2.3]
* SY83_17780: sulfate transporter [K02046]
* SY83_17785: hypothetical protein [K02047]
* SY83_02050: sulfonate ABC transporter substrate-binding protein [K15553]
* SY83_12090: ABC transporter substrate-binding protein [K15553]
* SY83_12450: hypothetical protein [K15553]
* SY83_13615: hypothetical protein [K15553]
* ssuC (SY83_12100): alkanesulfonate transporter permease subunit [K15554]
* SY83_12455: ABC transporter permease [K15554]
* SY83_12105: hypothetical protein [K15555; EC 7.6.2.14]
* SY83_12445: sulfonate ABC transporter ATP-binding protein [K15555; EC 7.6.2.14]
* SY83_17770: hypothetical protein [K23163]
* SY83_17775: sulfate transporter subunit [K23163]

## Modules complete in this genome
* Cysteine biosynthesis, serine => cysteine (M00021)
